Aromatic Compounds Degradation, B Ketoadipate pathway in Moraxella porci DSM 25326 CCUG 54912
Subsystem of EMBL GEMs Moraxella porci DSM 25326 CCUG 54912, a genome-scale metabolic model of Moraxella porci DSM 25326 CCUG 54912. It holds 5 reactions and 2 genes.
The model file names no subsystems; reactions are grouped by the subsystem or pathway that their identifiers have in BiGG, VMH, KEGG or MetaCyc, so a group may be only a fragment of its pathway.

- O2 + 3,4-Dihydroxybenzoate → 2 H+ + Cis,cis-Butadiene-1,2,4-tricarboxylate in the cytosol. Protocatechuate 3 4 dioxygenase (EC 1.13.11.3), no gene assigned.
- H+ + Cis,cis-Butadiene-1,2,4-tricarboxylate → 4-Carboxymuconolactone in the cytosol. MUCCY kt (EC 5.5.1.2), no gene assigned.
- H+ + 4-Carboxymuconolactone → CO2 + 5-Oxo-4,5-dihydrofuran-2-acetate in the cytosol. 4CMLCL kt (EC 4.1.1.44), encoded by WP_078317486.1.
- H2O + 5-Oxo-4,5-dihydrofuran-2-acetate → H+ + 3-Oxoadipate in the cytosol. 3-oxoadipate enol-lactone hydrolase (EC 3.1.1.24), encoded by WP_078317391.1.
- Succinyl-CoA + 3-Oxoadipate → 3-Oxoadipyl-CoA + Succinate in the cytosol. 3-oxoadipate CoA-transferase (EC 2.8.3.6), no gene assigned.

Genes: WP_078317486.1, WP_078317391.1